# LOC104821960 targets

Organism: Tarenaya hassleriana
Source: PlantRegMap
Method: promoter motif matches that lie in conserved elements or pass the FunTFBS conservation filter

Targets with a functional binding site (FunTFBS) (23):
LOC104826624, LOC104821355, LOC104818896, LOC104809176, LOC104814963, LOC104817312, LOC104809169, LOC104802051, LOC104810312, LOC104803325, LOC104800258, LOC104800869, LOC104821354, LOC104825099, LOC104821365, LOC104816992, LOC104802048, LOC104798973, LOC104806261, LOC104814653, LOC104804070, LOC104806704, LOC104821284

Targets with a motif in a conserved element (120):
LOC104798333, LOC104798633, LOC104798677, LOC104798848, LOC104798885, LOC104799080, LOC104799446, LOC104799693, LOC104799758, LOC104799764, LOC104799869, LOC104800590, LOC104801241, LOC104801442, LOC104801445, LOC104801613, LOC104801657, LOC104802422, LOC104803167, LOC104803823, LOC104803864, LOC104803866, LOC104804515, LOC104804752, LOC104805257,
LOC104805640, LOC104805745, LOC104806132, LOC104806158, LOC104806201, LOC104806464, LOC104806484, LOC104806523, LOC104806621, LOC104807351, LOC104807399, LOC104807521, LOC104808619, LOC104808791, LOC104808873, LOC104808956, LOC104809298, LOC104809481, LOC104809979, LOC104810301, LOC104810619, LOC104810755, LOC104810882, LOC104811216, LOC104811266,
LOC104811438, LOC104811470, LOC104811816, LOC104812042, LOC104812118, LOC104812311, LOC104812330, LOC104812947, LOC104813009, LOC104813157, LOC104814104, LOC104814188, LOC104814561, LOC104815685, LOC104815833, LOC104815936, LOC104816494, LOC104816623, LOC104816686, LOC104816741, LOC104816772, LOC104817143, LOC104817726, LOC104817749, LOC104817883,
LOC104817931, LOC104818224, LOC104818920, LOC104819215, LOC104819791, LOC104819860, LOC104820391, LOC104820503, LOC104820516, LOC104820594, LOC104820675, LOC104821293, LOC104821537, LOC104821650, LOC104821751, LOC104821802, LOC104822422, LOC104822493, LOC104822523, LOC104822735, LOC104823095, LOC104823203, LOC104823250, LOC104823252, LOC104823387,
LOC104823449, LOC104823765, LOC104823976, LOC104824001, LOC104824027, LOC104824329, LOC104824558, LOC104825107, LOC104825147, LOC104826549, LOC104826550, LOC104826582, LOC104826660, LOC104827150, LOC104827266, LOC104827421, LOC104827723, TRNAH-GUG, TRNAL-CAA, TRNAY-GUA

Product: myb family transcription factor EFM
